7,8-dihydroneopterin triphosphate biosynthesis in Aquibacillus halophilus

Class: Cofactor biosynthesis. Proteins placed by automatic annotation (unreviewed entries).

Sub-pathway: 7,8-dihydroneopterin triphosphate from GTP
Step 1 of 1: GTP cyclohydrolase I (EC 3.5.4.16). Genes: folE2 (GH741_07855, A0A6A8DI60)
  GTP + H2O = 7,8-dihydroneopterin 3'-triphosphate + formate + H(+) [RHEA:17473]
